AGORA2 Barnesiella viscericola DSM 18177: Vitamin B12 metabolism
Organism: Barnesiella viscericola DSM 18177
6 reactions.

1. Cobinamide adenyltransferase (CBIAT), EC 2.5.1.17
   ATP + Cobinamide + H+ ⇌ Adenosyl cobinamide + triphosphate(5-)  (cytosol)

2. Adenosyl cobinamide kinase (ADOCBIK), EC 2.7.1.156
   Adenosyl cobinamide + ATP → Adenosyl cobinamide phosphate + ADP + H+  (cytosol)

3. Adenosyl cobinamide phosphate guanyltransferase (ACBIPGT), EC 2.7.1.156
   Adenosyl cobinamide phosphate + GTP + H+ → Adenosine-GDP-cobinamide + Diphosphate  (cytosol)

4. Adenosylcobalamin 5-phosphate synthase (ADOCBLS), EC 3.1.3.73
   Adenosine-GDP-cobinamide + N1-(alpha-D-ribosyl)-5,6-dimethylbenzimidazole → Adenosylcobalamin + GMP + H+  (cytosol)

5. Oxygen Independent coproporphyrinogen-III oxidase (CPPPGO2), EC 1.3.99.22
   2 S-Adenosyl-L-methionine + Coproporphyrinogen III → 2 CO2 + 2 5-Deoxyadenosine + 2 L-methionine + Protoporphyrinogen IX  (cytosol)

6. alpha-ribazole 5-phosphate phosphatase (RZ5PP), EC 3.1.3.-
   N1-(5-Phospho-alpha-D-ribosyl)-5,6-dimethylbenzimidazole + H2O → phosphate + N1-(alpha-D-ribosyl)-5,6-dimethylbenzimidazole  (cytosol)